Protein ubiquitination in Monilinia fructigena

Class: Protein modification. Proteins placed by automatic annotation (unreviewed entries).

Other members. Genes: DID88_003993 (A0A395IDU4), DID88_006652 (A0A395IFP6), DID88_000293 (A0A395IHH0), DID88_000294 (A0A395IHK4), DID88_004044 (A0A395IRK4), DID88_003812 (A0A395IUQ1), DID88_002005 (A0A395IWL7), DID88_001428 (A0A395IX39), DID88_001427 (A0A395IXE0), DID88_000924 (A0A395IZC0), DID88_005447 (A0A395IZV7), DID88_006336 (A0A395J2E4), DID88_008295 (A0A395J502), DID88_008897 (A0A395J6V9)
